AMP biosynthesis via salvage pathway in Fuscovulum blasticum DSM 2131

Class: Purine metabolism. Proteins placed by automatic annotation (unreviewed entries).

Sub-pathway: AMP from ADP
Step 1 of 1: adenylate kinase (EC 2.7.4.3). Genes: adk (C5F44_12745, A0A2T4J6Y6), adk (C5F44_04255, A0A2T4JCF2)
  AMP + ATP = 2 ADP [RHEA:12973]

Sub-pathway: AMP from adenine
Step 1 of 1: adenine phosphoribosyltransferase (EC 2.4.2.7). Genes: apt (C5F44_09935, A0A2T4J905)
  AMP + diphosphate = 5-phospho-alpha-D-ribose 1-diphosphate + adenine [RHEA:16609]
